Protein biosynthesis > ribosome biogenesis > large ribosomal subunit (LSU) > LSU proteome > component RPL36
Punica granatum, MapMan bin assignment (PLAZA 5.0)

Identifier: 17.1.2.1.37
Parent bin: Protein biosynthesis > ribosome biogenesis > large ribosomal subunit (LSU) > LSU proteome

Genes assigned to this bin (3):
- PGR142G3577
- PGR102G0362
- PGR083G0356
